HMGB2
Organism: Pan troglodytes

Receptors in cell-cell communication lists:
- LRP1: listed by ConnectomeDB2025; inferred from the human pair; PMID 36028175